EMBL GEMs Hyphomicrobium facile DSM 1565: Mannan Metabolism
Organism: Hyphomicrobium facile DSM 1565
3 reactions and 1 gene.
The model file names no subsystems; reactions are grouped by the subsystem or pathway that their identifiers have in BiGG, VMH, KEGG or MetaCyc, so a group may be only a fragment of its pathway.

reaction | equation | compartment | EC | gene rule | PMID
GALMAN600a_e: Hydrolysis of galactomannan (extracellular) | 149 H2O + Galactomannan (n=600 repeat units mannose, alpha-1,4 man) → 150 Galactomannan(n=4 repeat units mannose, alpha-1,4 man) | extracellular space | - | WP_092865875.1 | -
GALMAN600b_e: Hydrolysis of galactomannan (extracellular) | 99 H2O + Galactomannan (n=600 repeat units mannose, alpha-1,4 man) → 100 Galactomannan(n=6 repeat units mannose, alpha-1,4 man) | extracellular space | - | WP_092865875.1 | -
GALMAN600c_e: Hydrolysis of galactomannan (extracellular) | 124 H2O + Galactomannan (n=600 repeat units mannose, alpha-1,4 man) → 75 Galactomannan(n=4 repeat units mannose, alpha-1,4 man) + 50 Galactomannan(n=6 repeat units mannose, alpha-1,4 man) | extracellular space | - | WP_092865875.1 | -